Arginine and proline metabolism in Lactococcus piscium MKFS47
Subsystem of EMBL GEMs Lactococcus piscium MKFS47, a genome-scale metabolic model of Lactococcus piscium MKFS47. It holds 18 reactions and 14 genes.
The model file names no subsystems; reactions are grouped by the subsystem or pathway that their identifiers have in BiGG, VMH, KEGG or MetaCyc, so a group may be only a fragment of its pathway.

1. Acetylornithine deacetylase (ACODA), EC 3.5.1.16
   N2-Acetyl-L-ornithine + H2O → Acetate + Ornithine  (cytosol)

2. Ornithine carbamoyltransferase (OCBT), EC 2.1.3.3
   Carbamoyl phosphate + Ornithine ⇌ L-Citrulline + H+ + Phosphate  (cytosol)
   Genes: WP_047915909.1 or WP_047916300.1

3. Argininosuccinate synthase (ARGSS), EC 6.3.4.5
   L-Aspartate + ATP + L-Citrulline → AMP + N(omega)-(L-Arginino)succinate + H+ + Diphosphate  (cytosol)
   Genes: WP_047914777.1

4. Argininosuccinate lyase (ARGSL), EC 4.3.2.1
   N(omega)-(L-Arginino)succinate ⇌ L-Arginine + Fumarate  (cytosol)
   Genes: WP_047914778.1

5. Acetylornithine transaminase (ACOTA), EC 2.6.1.11
   N2-Acetyl-L-ornithine + 2-Oxoglutarate ⇌ N-Acetyl-L-glutamate 5-semialdehyde + L-Glutamate  (cytosol)
   Genes: WP_047915675.1

6. N-acetyl-g-glutamyl-phosphate reductase (AGPR), EC 1.2.1.38
   N-Acetyl-L-glutamate 5-semialdehyde + NADP+ + Phosphate ⇌ N-Acetyl-L-glutamyl 5-phosphate + H+ + NADPH  (cytosol)
   Genes: WP_047915677.1

7. N-acetylglutamate synthase (ACGS), EC 2.3.1.1
   Acetyl-CoA + L-Glutamate → N-Acetyl-L-glutamate + CoA + H+  (cytosol)
   Genes: WP_047915676.1

8. Acetylglutamate kinase (ACGK), EC 2.7.2.8
   N-Acetyl-L-glutamate + ATP → N-Acetyl-L-glutamyl 5-phosphate + ADP  (cytosol)
   Genes: WP_047915674.1

9. Glutamate 5-kinase (GLU5K), EC 2.7.2.11
   ATP + L-Glutamate → ADP + L-Glutamate 5-phosphate  (cytosol)
   Genes: WP_047915322.1

10. Glutamate-5-semialdehyde dehydrogenase (G5SD), EC 1.2.1.41
   L-Glutamate 5-phosphate + H+ + NADPH → L-Glutamate 5-semialdehyde + NADP+ + Phosphate  (cytosol)
   Genes: WP_047915325.1

11. L-glutamate 5-semialdehyde dehydratase (spontaneous) (G5SADs)
   L-Glutamate 5-semialdehyde → 1-Pyrroline-5-carboxylate + H+ + H2O  (cytosol)
   Genes: none (spontaneous)

12. Pyrroline-5-carboxylate reductase (P5CR), EC 1.5.1.2
   1-Pyrroline-5-carboxylate + 2 H+ + NADPH → NADP+ + L-Proline  (cytosol)
   Genes: WP_047916252.1

13. Pyrroline-5-carboxylate reductase(nadh) (P5CRx), EC 1.5.99.8
   1-Pyrroline-5-carboxylate + 2 H+ + NADH → NAD+ + L-Proline  (cytosol)
   Genes: WP_047916252.1

14. Glutamate 5 semialdehyde dehydrogenase (G5SD2), EC 1.2.1.41
   L-Glutamate 5-phosphate + H+ + NADH → L-Glutamate 5-semialdehyde + NAD+ + Phosphate  (cytosol)
   Genes: WP_047915325.1

15. Carbamoyl-phosphate synthase (glutamine-hydrolysing) (CBPS), EC 6.3.5.5
   2 ATP + L-Glutamine + H2O + Bicarbonate → 2 ADP + Carbamoyl phosphate + L-Glutamate + 2 H+ + Phosphate  (cytosol)
   Genes: WP_047915390.1 and WP_047915391.1

16. Putrescine Transaminase (PTRCTA), EC 2.6.1.82
   2-Oxoglutarate + Putrescine → 4-Aminobutanal + L-Glutamate  (cytosol)

17. Aminobutyraldehyde dehydrogenase (ABUTD), EC 1.2.1.3
   4-Aminobutanal + H2O + NAD+ → 4-Aminobutanoate + 2 H+ + NADH  (cytosol)
   Genes: WP_047914925.1

18. Succinate-semialdehyde dehydrogenase (NADP) (SSALy), EC 1.2.1.79
   H2O + NADP+ + Succinic semialdehyde → 2 H+ + NADPH + Succinate  (cytosol)
   Genes: WP_047914925.1

Genes: WP_047914925.1, WP_047915674.1, WP_047915676.1, WP_047915675.1, WP_047915677.1, WP_047914778.1, WP_047914777.1, WP_047915390.1, WP_047915391.1, WP_047915325.1, WP_047915322.1, WP_047915909.1, WP_047916300.1, WP_047916252.1